Pentose phosphate pathway in Mangrovivirga cuniculi R1DC9

Genome GCF_005166025.1 (Bacteroidota); 5 of 8 orthologous groups present.

- Pgl, 6-phosphogluconolactonase (COG0363; EC 3.1.1.31): DCC35_RS07470 (WP_137090194.1, 650 aa), DCC35_RS19340 (WP_137092357.1, 640 aa)
  6-phospho-D-glucono-1,5-lactone + H2O = 6-phospho-D-gluconate + H(+)
- Gnd, 6-phosphogluconate dehydrogenase (COG0362; EC 1.1.1.44): DCC35_RS16070 (WP_137091773.1, 629 aa)
  6-phospho-D-gluconate + NADP(+) = D-ribulose 5-phosphate + CO2 + NADPH
- Rpe, Ribulose-5-phosphate 3-epimerase (COG0036; EC 5.1.3.1): DCC35_RS11015 (WP_137090842.1, 223 aa)
  D-ribulose 5-phosphate = D-xylulose 5-phosphate
- RpiB, Ribose 5-phosphate isomerase B (COG0698; EC 5.3.1.6): DCC35_RS01870 (WP_137089188.1, 145 aa)
  aldehydo-D-ribose 5-phosphate = D-ribulose 5-phosphate
- TalB, Transaldolase (COG0176; EC 2.2.1.2): DCC35_RS15240 (WP_137091619.1, 218 aa)
  D-sedoheptulose 7-phosphate + D-glyceraldehyde 3-phosphate = D-erythrose 4-phosphate + beta-D-fructose 6-phosphate
Not found in this genome: Zwf (COG0364), RpiA (COG0120), TktA (COG0021)
